Pathway: Ribosome - Methanothermobacter tenebrarum
KEGG pathway mtee03010
Organism: Methanothermobacter tenebrarum (Prokaryotes > Archaea > Methanobacteriota > Methanothermobacter)
The steps and any description are KEGG's general ones. This genome's genes are matched to them by orthology.
Class: Genetic Information Processing > Translation

[Genes]
* MTTB_10980: 30S ribosomal protein S2 [K02967]
* MTTB_11330: hypothetical protein [K02982]
* MTTB_11070: 30S ribosomal protein S4 [K02986]
* MTTB_11180: 30S ribosomal protein S5 [K02988]
* MTTB_03720: 30S ribosomal protein S7 [K02992]
* MTTB_11230: 30S ribosomal protein S8 [K02994]
* MTTB_11020: 30S ribosomal protein S9 [K02996]
* MTTB_03690: 30S ribosomal protein S10 [K02946]
* MTTB_11060: 30S ribosomal protein S11 [K02948]
* MTTB_03730: 30S ribosomal protein S12 [K02950]
* MTTB_11080: 30S ribosomal protein S13 [K02952]
* rps14P (MTTB_11240): 30S ribosomal protein S14 [K02954]
* MTTB_00080: 30S ribosomal protein S15 [K02956]
* MTTB_11290: 30S ribosomal protein S17 [K02961]
* MTTB_11350: 30S ribosomal protein S19 [K02965]
* MTTB_12560: 30S ribosomal protein S3ae [K02984]
* MTTB_11260: 30S ribosomal protein S4e [K02987]
* MTTB_09030: 30S ribosomal protein S6e [K02991]
* MTTB_05540: 30S ribosomal protein S8e [K02995]
* MTTB_05800: 30S ribosomal protein S17e [K02962]
* MTTB_13680: 30S ribosomal protein S19e [K02966]
* MTTB_09100: 30S ribosomal protein S24e [K02974]
* MTTB_01350: 30S ribosomal protein S27e [K02978]
* MTTB_09110: 30S ribosomal protein S27ae [K02977]
* MTTB_08990: 30S ribosomal protein S28e [K02979]
* MTTB_14200: 50S ribosomal protein L1 [K02863]
* MTTB_11360: 50S ribosomal protein L2 [K02886]
* MTTB_11390: 50S ribosomal protein L3 [K02906]
* MTTB_11250: 50S ribosomal protein L5 [K02931]
* MTTB_11220: 50S ribosomal protein L6 [K02933]
* MTTB_14210: 50S ribosomal protein L10 [K02864]
* MTTB_14190: 50S ribosomal protein L11 [K02867]
* MTTB_14220: hypothetical protein [K02869]
* MTTB_11030: 50S ribosomal protein L13 [K02871]
* MTTB_11280: 50S ribosomal protein L14 [K02874]
* MTTB_11160: 50S ribosomal protein L15 [K02876]
* MTTB_11190: 50S ribosomal protein L18 [K02881]
* MTTB_11340: 50S ribosomal protein L22 [K02890]
* MTTB_11370: 50S ribosomal protein L23 [K02892]
* MTTB_11270: 50S ribosomal protein L24 [K02895]
* MTTB_11320: 50S ribosomal protein L29 [K02904]
* MTTB_11170: 50S ribosomal protein L30 [K02907]
* MTTB_11380: 50S ribosomal protein L4 [K02930]
* MTTB_08980: 50S ribosomal protein L7ae [K02936]
* MTTB_02940: 50S ribosomal protein L16 [K02866]
* MTTB_11100: 50S ribosomal protein L14e [K02875]
* MTTB_10400: 50S ribosomal protein L15e [K02877]
* MTTB_11040: 50S ribosomal protein L18e [K02883]
* MTTB_11200: 50S ribosomal protein L19e [K02885]
* MTTB_01190: 50S ribosomal protein L21e [K02889]
* MTTB_09000: 50S ribosomal protein L24e [K02896]
* MTTB_03750: 50S ribosomal protein L30e [K02908]
* MTTB_13640: 50S ribosomal protein L31e [K02910]
* MTTB_11210: 50S ribosomal protein L32e [K02912]
* MTTB_11120: 50S ribosomal protein L34e [K02915]
* MTTB_06900: 50S ribosomal protein L37e [K02922]
* MTTB_10310: 50S ribosomal protein L37ae [K02921]
* MTTB_13650: 50S ribosomal protein L39e [K02924]
* MTTB_09870: 50S ribosomal protein L40e [K02927]
* MTTB_01340: 50S ribosomal protein L44e [K02929]
* MTTB_13620: 50S ribosomal protein L18Ae [K02944]
* MTTB_r00020: 23S ribosomal RNA [K01980]
